One subsystem of Aliivibrio_sp__A17_bc61__testmultiplegenomes_RAST_fbamodel_SEED_model (TheMEMOLab/SalmonMicrobialGenomeAtlas_SMGA), a genome-scale metabolic model of Aliivibrio sp.: 4 reactions and 4 genes.
The model file names no subsystems; reactions are grouped by the subsystem or pathway that their identifiers have in BiGG, VMH, KEGG or MetaCyc, so a group may be only a fragment of its pathway.

1. D-Fructose 1-phosphate D-glyceraldehyde-3-phosphate-lyase, EC 4.1.2.13
   D-fructose-1-phosphate <=> Glycerone-phosphate + D-Glyceraldehyde  (cytosol_0)
   Genes: Aliivibrio_sp._A17_bc61__testmultiplegenomes.RAST.CDS.50

2. Protein-N(pai)-phosphohistidine:sugar N(pai)-phosphotransferase, EC 2.7.1.69
   L-Sorbose + Protein N-pros-phosphohistidine <=> L-Sorbose 1P + Protein histidine  (cytosol_0)
   Genes: Aliivibrio_sp._A17_bc61__testmultiplegenomes.RAST.CDS.3297

3. ATP:D-fructose-1-phosphate 6-phosphotransferase, EC 2.7.1.56
   ATP + D-fructose-1-phosphate => ADP + H+ + D-fructose-1,6-bisphosphate  (cytosol_0)
   Genes: Aliivibrio_sp._A17_bc61__testmultiplegenomes.RAST.CDS.3974

4. D-Mannose 6-phosphate 1,6-phosphomutase, EC 5.4.2.8
   D-mannose-6-phosphate <=> D-Mannose1-phosphate  (cytosol_0)
   Genes: Aliivibrio_sp._A17_bc61__testmultiplegenomes.RAST.CDS.735

Subsystem: Fructose and mannose metabolism